# Protein export - Otolemur garnettii (small-eared galago)
KEGG pathway oga03060
Organism: Otolemur garnettii (small-eared galago) (Eukaryotes > Animals > Mammals > Primates)
Genes are placed on KEGG's reference pathway by orthology. The organism may not use every step.
Class: Genetic Information Processing > Folding, sorting and degradation

[Genes]
* GET3 (100946119): ATPase ASNA1 [K01551; EC 7.3.2.7, 7.3.-.-]
* SRP14 (100950830): signal recognition particle subunit SRP14 [K03104]
* 100961209: signal recognition particle subunit SRP14 [K03104]
* SRP19 (100949976): signal recognition particle subunit SRP19 [K03105]
* SRP54 (100949458): signal recognition particle 54 kDa protein [K03106; EC 3.6.5.4]
* SRP68 (100943116): signal recognition particle subunit SRP68 [K03107]
* SRP72 (100950147): signal recognition particle subunit SRP72 [K03108]
* OXA1L (100953000): YidC/Oxa1 family membrane protein insertase [K03217]
* SEC61G (100960473): protein transport protein Sec61 subunit gamma [K07342]
* 111725386: protein transport protein Sec61 gamma-1 subunit-like [K07342]
* 111726613: protein transport protein Sec61 subunit gamma-like [K07342]
* SEC61B (100953952): protein transport protein Sec61 subunit beta [K09481]
* HSPA5 (100946481): 78 kDa glucose-regulated protein [K09490; EC 5.6.1.10]
* SEC63 (100952871): translocation protein SEC63 homolog [K09540]
* IMMP1L (100962609): mitochondrial inner membrane protease subunit 1 [K09647; EC 3.4.21.-]
* IMMP2L (100966854): mitochondrial inner membrane protease subunit 2 [K09648; EC 3.4.21.-]
* SEC61A1 (100953274): protein transport protein Sec61 subunit alpha [K10956]
* SEC61A2 (100964664): protein transport protein Sec61 subunit alpha isoform X2 [K10956]
* SRPRB (100958067): signal recognition particle receptor subunit beta [K12272]
* SEC62 (100953164): translocation protein SEC62 [K12275]
* SPCS1 (100949774): signal peptidase complex subunit 1 [K12946; EC 3.4.-.-]
* 100962689: signal peptidase complex subunit 1 [K12946; EC 3.4.-.-]
* SPCS2 (100959158): signal peptidase complex subunit 2 [K12947; EC 3.4.-.-]
* SPCS3 (100940516): signal peptidase complex subunit 3 [K12948; EC 3.4.-.-]
* SEC11C (100958584): signal peptidase complex catalytic subunit SEC11C [K13280; EC 3.4.21.89]
* SEC11A (100961598): signal peptidase complex catalytic subunit SEC11A [K13280; EC 3.4.21.89]
* SRPRA (100943040): signal recognition particle receptor subunit alpha [K13431]
* SGTA (100948401): small glutamine-rich tetratricopeptide repeat-containing protein alpha [K16365]
* GET1 (100951305): tail-anchored protein insertion receptor WRB [K22384]
* GET4 (100943673): Golgi to ER traffic protein 4 homolog isoform X1 [K23387]
* UBL4A (100957196): ubiquitin-like protein 4A [K23388]
* UBL4B (100958873): ubiquitin-like protein 4B [K23388]
* BAG6 (100965501): large proline-rich protein BAG6 isoform X6 [K23390]
* TMEM208 (105887969): SRP-independent targeting protein 2 [K27164]
